NAD(+) biosynthesis in Microsporum canis CBS 113480

Class: Cofactor biosynthesis. Proteins placed by automatic annotation (unreviewed entries).

Sub-pathway: NAD(+) from nicotinamide D-ribonucleotide
Step 1 of 1: nicotinamide-nucleotide adenylyltransferase (EC 2.7.7.1). Genes: MCYG_01177 (C5FEZ5)
  beta-nicotinamide D-ribonucleotide + ATP + H(+) = diphosphate + NAD(+) [RHEA:21360]

Sub-pathway: nicotinate D-ribonucleotide from nicotinate
Step 1 of 1: nicotinate phosphoribosyltransferase (EC 6.3.4.21). Genes: MCYG_02510 (C5FG06)
  5-phospho-alpha-D-ribose 1-diphosphate + nicotinate + ATP + H2O = nicotinate beta-D-ribonucleotide + ADP + phosphate + diphosphate [RHEA:36163]

Sub-pathway: quinolinate from L-kynurenine
Step 1 of 3: kynurenine 3-monooxygenase (EC 1.14.13.9). Genes: BNA4 (MCYG_02454, C5FFV0)
  L-kynurenine + NADPH + O2 + H(+) = 3-hydroxy-L-kynurenine + NADP(+) + H2O [RHEA:20545]
Step 2 of 3: kynureninase (EC 3.7.1.3). Genes: BNA5 (MCYG_00209, C5FBY7)
  3-hydroxy-L-kynurenine + H2O = 3-hydroxyanthranilate + L-alanine + H(+) [RHEA:25143]
  L-kynurenine + H2O = anthranilate + L-alanine + H(+) [RHEA:16813]
Step 3 of 3: 3-hydroxyanthranilate 3,4-dioxygenase (EC 1.13.11.6). Genes: BNA1 (MCYG_07653, C5FWZ4)
  3-hydroxyanthranilate + O2 = (2Z,4Z)-2-amino-3-carboxymuconate 6-semialdehyde [RHEA:17953]

Sub-pathway: nicotinate D-ribonucleotide from quinolinate
Step 1 of 1: nicotinate-nucleotide diphosphorylase (carboxylating) (EC 2.4.2.19). Genes: MCYG_08252 (C5FZY0)
  nicotinate beta-D-ribonucleotide + CO2 + diphosphate = quinolinate + 5-phospho-alpha-D-ribose 1-diphosphate + 2 H(+) [RHEA:12733]

Sub-pathway: deamido-NAD(+) from nicotinate D-ribonucleotide
Step 1 of 1: nicotinate-nucleotide adenylyltransferase (EC 2.7.7.18); nicotinamide-nucleotide adenylyltransferase (EC 2.7.7.1). Genes: MCYG_00536 (C5FCW4)
  nicotinate beta-D-ribonucleotide + ATP + H(+) = deamido-NAD(+) + diphosphate [RHEA:22860]
  beta-nicotinamide D-ribonucleotide + ATP + H(+) = diphosphate + NAD(+) [RHEA:21360]

Sub-pathway: NAD(+) from deamido-NAD(+) (L-Gln route)
Step 1 of 1: NAD(+) synthase (glutamine-hydrolyzing) (EC 6.3.5.1). Genes: MCYG_00941 (C5FE19)
  deamido-NAD(+) + L-glutamine + ATP + H2O = L-glutamate + AMP + diphosphate + NAD(+) + H(+) [RHEA:24384]
